A KEGG organism pathway
Organism: Naegleria gruberi (Eukaryotes > Protists > Heterolobosea > Tetramitia)
Projected from a reference pathway through KEGG orthologs, so not all of it need apply to this organism.

Reactions:
  L-Glutamate => L-Glutamyl-tRNA(Glu). tRNA(Glu) + L-Glutamate + ATP <=> L-Glutamyl-tRNA(Glu) + Diphosphate + AMP (R05578, EC 6.1.1.17). Catalysed by glutamyl-tRNA synthetase: NAEGRDRAFT_1251, NAEGRDRAFT_58225.
  Cob(II)yrinate a,c diamide => Adenosyl cobyrinate a,c diamide. 2 ATP + 2 Cob(II)yrinate a,c diamide + [Reduced NADPH---hemoprotein reductase] <=> 2 Triphosphate + 2 Adenosyl cobyrinate a,c diamide + [Oxidized NADPH---hemoprotein reductase] (R12184, EC 2.5.1.17). Catalysed by cob(I)alamin adenosyltransferase: NAEGRDRAFT_31057.
  Cob(I)yrinate a,c diamide => Adenosyl cobyrinate a,c diamide. Cob(I)yrinate a,c diamide + ATP <=> Adenosyl cobyrinate a,c diamide + Triphosphate (R05220, EC 2.5.1.17). Catalysed by cob(I)alamin adenosyltransferase: NAEGRDRAFT_31057.
  Fe2+ => Fe3+. Oxygen + 4 Fe2+ + 4 H+ <=> 4 Fe3+ + 2 H2O (R00078, EC 1.16.3.1). Catalysed by ferritin heavy chain: NAEGRDRAFT_4871; frataxin: NAEGRDRAFT_63017.
  Bilirubin => Bilirubin beta-diglucuronide. 2 UDP-glucuronate + Bilirubin <=> 2 UDP + Bilirubin beta-diglucuronide (R02389, EC 2.4.1.17). Catalysed by glucuronosyltransferase: NAEGRDRAFT_72667.
  Heme => Heme O. Heme + H2O + trans,trans-Farnesyl diphosphate <=> Heme O + Diphosphate (R07411, EC 2.5.1.141). Catalysed by heme o synthase: NAEGRDRAFT_63810.
  Heme O => Heme A. Heme O + H2O + 2 Acceptor <=> Heme A + 2 Reduced acceptor (R07412, EC 1.17.99.9). Catalysed by heme a synthase: NAEGRDRAFT_34541.
  Cob(I)alamin => Cobamide coenzyme. ATP + Cob(I)alamin <=> Triphosphate + Cobamide coenzyme (R01492, EC 2.5.1.17). Catalysed by cob(I)alamin adenosyltransferase: NAEGRDRAFT_31057.
  Cobinamide => Adenosyl cobinamide. ATP + Cobinamide <=> Triphosphate + Adenosyl cobinamide (R07268, EC 2.5.1.17). Catalysed by cob(I)alamin adenosyltransferase: NAEGRDRAFT_31057.

This pathway is Porphyrin metabolism - Naegleria gruberi.
KEGG pathway ngr00860
Class: Metabolism > Metabolism of cofactors and vitamins
